One subsystem of 172045.13 (emmamglass/ProbioticsAndWomensHealth), a genome-scale metabolic model of Elizabethkingia miricola: 17 reactions and 19 genes.
The model file names no subsystems; reactions are grouped by the subsystem or pathway that their identifiers have in BiGG, VMH, KEGG or MetaCyc, so a group may be only a fragment of its pathway.
Identifiers like nmr:Nmar_0121 are KEGG genes, often of other species, which seem to stand in for this genome's matching genes.

- UDP-glucose <=> UDP-galactose in the cytosol. 4-epimerase (EC 5.1.3.2), encoded by nmr:Nmar_0121 or bli:BL03353 or puv:PUV_23990 or bsed:DN745_17615 or egm:AYC65_08260 or plap:EAO79_16875 or acib:ACBT_0331.
- D-Galactose 1-phosphate + UDP-glucose <=> UDP-galactose + Glucose-1-phosphate in the cytosol. UDPglucose:alpha-D-galactose-1-phosphate uridylyltransferase (EC 2.7.7.12), encoded by elz:FCS00_04415.
- D-Tagatose 6-phosphate + CTP <=> D-Tagatose 1,6-biphosphate + H+ + CDP in the cytosol. CTP:D-Tagatose 6-phosphate 1-phosphotransferase (EC 2.7.1.11), encoded by ego:BBD34_12545.
- ITP + D-Tagatose 6-phosphate <=> H+ + IDP + D-Tagatose 1,6-biphosphate in the cytosol. ITP:D-Tagatose 6-phosphate 1-phosphotransferase (EC 2.7.1.11), encoded by ego:BBD34_12545.
- UTP + D-Tagatose 6-phosphate <=> UDP + H+ + D-Tagatose 1,6-biphosphate in the cytosol. UTP:D-Tagatose 6-phosphate 1-phosphotransferase (EC 2.7.1.11), encoded by ego:BBD34_12545.
- ATP + D-Tagatose 6-phosphate <=> ADP + H+ + D-Tagatose 1,6-biphosphate in the cytosol. ATP:D-tagatose-6-phosphate 1-phosphotransferase (EC 2.7.1.11, 2.7.1.144, 2.7.1.56), encoded by ego:BBD34_12545.
- beta-Lactose + H2O <=> beta D-Galactose + ALPHA-D-GLUCOSE in the cytosol. Lactose galactohydrolase (EC 3.2.1.108), encoded by alus:STSP2_02529 or elb:VO54_02973 or ego:BBD34_07070 or elz:FCS00_18045.
- Sucrose + H2O <=> D-Fructose + ALPHA-D-GLUCOSE in the cytosol. Sucrose Alpha-Glucohydrolase (EC 3.2.1.10, 3.2.1.20, 3.2.1.26), encoded by arb:A9P82_00655 or laci:CW733_16145 or alo:CRK57371.
- Melibiose + H2O <=> alpha-D-Galactose + ALPHA-D-GLUCOSE in the cytosol. Melibiose Galactohydrolase (EC 3.2.1.22), encoded by egm:AYC65_10295 or elb:VO54_01130.
- Melitose + H2O <=> Sucrose + alpha-D-Galactose in the cytosol. R06070 (EC 3.2.1.-, 3.2.1.22), encoded by egm:AYC65_10295 or elb:VO54_01130.
- Stachyose + H2O <=> Melitose + alpha-D-Galactose in the cytosol. R03634 (EC 3.2.1.22), encoded by egm:AYC65_10295 or elb:VO54_01130.
- Manninotriose + H2O <=> Galactose + Melibiose in the cytosol. Manninotriose Galactohydrolase (EC 3.2.1.22), encoded by egm:AYC65_10295 or elb:VO54_01130.
- Galactosylglycerol + H2O <=> Glycerol + Galactose in the cytosol. Galactosylglycerol Galactohydrolase (EC 3.2.1.22), encoded by egm:AYC65_10295 or elb:VO54_01130.
- Melibiitol + H2O <=> Sorbitol + Galactose in the cytosol. Melibiitol Galactohydrolase (EC 3.2.1.22), encoded by egm:AYC65_10295 or elb:VO54_01130.
- Epimelibiose + H2O <=> D-Mannose + Galactose in the cytosol. Epimelibiose Galactohydrolase (EC 3.2.1.22), encoded by egm:AYC65_10295 or elb:VO54_01130.
- Galactinol + H2O <=> Galactose + L-Inositol in the cytosol. 3-O-Alpha-D-Galactosyl-1D-Myo-Inositol Galactohydrolase (EC 3.2.1.22), encoded by egm:AYC65_10295 or elb:VO54_01130.
- ATP + Galactose <=> ADP + H+ + D-Galactose 1-phosphate in the cytosol. ATP:D-galactose 1-phosphotransferase (EC 2.7.1.6), encoded by elz:FCS00_04410.

Genes: arb:A9P82_00655, laci:CW733_16145, alo:CRK57371, nmr:Nmar_0121, bli:BL03353, puv:PUV_23990, bsed:DN745_17615, egm:AYC65_08260, plap:EAO79_16875, acib:ACBT_0331, ego:BBD34_12545, elz:FCS00_04415, alus:STSP2_02529, elb:VO54_02973, ego:BBD34_07070, elz:FCS00_18045, egm:AYC65_10295, elb:VO54_01130, elz:FCS00_04410

Subsystem: Galactose metabolism